# Biosynthesis of unsaturated fatty acids - Xanthomonas bundabergensis
KEGG pathway xbn01040
Organism: Xanthomonas bundabergensis (Prokaryotes > Bacteria > other Gammaproteobacteria > Xanthomonas)
Projected from a reference pathway through KEGG orthologs, so not all of it need apply to this organism.
Only part of this genome's gene assignments is listed here.
Class: Metabolism > Lipid metabolism

## Reactions
* Palmitoyl-CoA => Hexadecanoic acid. Palmitoyl-CoA + H2O <=> CoA + Hexadecanoic acid (R01274, EC 3.1.2.20). Catalysed by acyl-CoA thioesterase II: tesB (AB3X10_16200).
